AMP biosynthesis via de novo pathway in Rhodovulum bhavnagarense

Class: Purine metabolism. Proteins placed by automatic annotation (unreviewed entries).

Sub-pathway: AMP from IMP
Step 1 of 2: adenylosuccinate synthase (EC 6.3.4.4). Genes: purA (EV663_101159, A0A4R2RK40)
  IMP + L-aspartate + GTP = N(6)-(1,2-dicarboxyethyl)-AMP + GDP + phosphate + 2 H(+) [RHEA:15753]
Step 2 of 2: adenylosuccinate lyase (EC 4.3.2.2). Genes: EV663_10382 (A0A4R2RIC4)
  N(6)-(1,2-dicarboxyethyl)-AMP = fumarate + AMP [RHEA:16853]
  (2S)-2-[5-amino-1-(5-phospho-beta-D-ribosyl)imidazole-4-carboxamido]succinate = 5-amino-1-(5-phospho-beta-D-ribosyl)imidazole-4-carboxamide + fumarate [RHEA:23920]
